A KEGG organism pathway
Organism: Bernardetia litoralis (Prokaryotes > Bacteria > Bacteroidota > Bernardetia)
Projected from a reference pathway through KEGG orthologs, so not all of it need apply to this organism.

Reactions
(S)-3-Hydroxyhexadecanoyl-CoA <=> 3-Oxopalmitoyl-CoA. (S)-3-Hydroxyhexadecanoyl-CoA + NAD+ <=> 3-Oxopalmitoyl-CoA + NADH + H+ (R04737, EC 1.1.1.35). Catalysed by 3-hydroxyacyl-CoA dehydrogenase: Fleli_3467.
3-Oxopalmitoyl-CoA <=> Tetradecanoyl-CoA + Acetyl-CoA. Tetradecanoyl-CoA + Acetyl-CoA <=> CoA + 3-Oxopalmitoyl-CoA (R03991, EC 2.3.1.16). Catalysed by acetyl-CoA acyltransferase: Fleli_3466.
(S)-3-Hydroxytetradecanoyl-CoA <=> 3-Oxotetradecanoyl-CoA. (S)-3-Hydroxytetradecanoyl-CoA + NAD+ <=> 3-Oxotetradecanoyl-CoA + NADH (R04739, EC 1.1.1.35). Catalysed by 3-hydroxyacyl-CoA dehydrogenase: Fleli_3467.
3-Oxotetradecanoyl-CoA <=> Lauroyl-CoA + Acetyl-CoA. Lauroyl-CoA + Acetyl-CoA <=> CoA + 3-Oxotetradecanoyl-CoA (R03858, EC 2.3.1.16). Catalysed by acetyl-CoA acyltransferase: Fleli_3466.
(S)-3-Hydroxydodecanoyl-CoA <=> 3-Oxododecanoyl-CoA. (S)-3-Hydroxydodecanoyl-CoA + NAD+ <=> 3-Oxododecanoyl-CoA + NADH + H+ (R04741, EC 1.1.1.35). Catalysed by 3-hydroxyacyl-CoA dehydrogenase: Fleli_3467.
3-Oxododecanoyl-CoA <=> Decanoyl-CoA + Acetyl-CoA. Decanoyl-CoA + Acetyl-CoA <=> CoA + 3-Oxododecanoyl-CoA (R04742, EC 2.3.1.16). Catalysed by acetyl-CoA acyltransferase: Fleli_3466.
(S)-Hydroxydecanoyl-CoA <=> 3-Oxodecanoyl-CoA. (S)-Hydroxydecanoyl-CoA + NAD+ <=> 3-Oxodecanoyl-CoA + NADH + H+ (R04743, EC 1.1.1.35). Catalysed by 3-hydroxyacyl-CoA dehydrogenase: Fleli_3467.
3-Oxodecanoyl-CoA <=> Octanoyl-CoA + Acetyl-CoA. Octanoyl-CoA + Acetyl-CoA <=> CoA + 3-Oxodecanoyl-CoA (R03778, EC 2.3.1.16). Catalysed by acetyl-CoA acyltransferase: Fleli_3466.
(S)-3-Hydroxyoctanoyl-CoA <=> 3-Oxooctanoyl-CoA. (S)-3-Hydroxyoctanoyl-CoA + NAD+ <=> 3-Oxooctanoyl-CoA + NADH + H+ (R04745, EC 1.1.1.35). Catalysed by 3-hydroxyacyl-CoA dehydrogenase: Fleli_3467.
3-Oxooctanoyl-CoA <=> Hexanoyl-CoA + Acetyl-CoA. Hexanoyl-CoA + Acetyl-CoA <=> CoA + 3-Oxooctanoyl-CoA (R04747, EC 2.3.1.16). Catalysed by acetyl-CoA acyltransferase: Fleli_3466.
(S)-Hydroxyhexanoyl-CoA <=> 3-Oxohexanoyl-CoA. (S)-Hydroxyhexanoyl-CoA + NAD+ <=> 3-Oxohexanoyl-CoA + NADH + H+ (R04748, EC 1.1.1.35). Catalysed by 3-hydroxyacyl-CoA dehydrogenase: Fleli_3467.
3-Oxohexanoyl-CoA <=> Butanoyl-CoA + Acetyl-CoA. Acetyl-CoA + Butanoyl-CoA <=> CoA + 3-Oxohexanoyl-CoA (R01177, EC 2.3.1.16, 2.3.1.9). Catalysed by acetyl-CoA C-acetyltransferase: Fleli_1909; acetyl-CoA acyltransferase: Fleli_3466.
(S)-3-Hydroxybutanoyl-CoA <=> Acetoacetyl-CoA. (S)-3-Hydroxybutanoyl-CoA + NAD+ <=> Acetoacetyl-CoA + NADH + H+ (R01975, EC 1.1.1.35). Catalysed by 3-hydroxyacyl-CoA dehydrogenase: Fleli_3467.
Acetoacetyl-CoA <=> Acetyl-CoA. 2 Acetyl-CoA <=> CoA + Acetoacetyl-CoA (R00238, EC 2.3.1.16, 2.3.1.9). Catalysed by acetyl-CoA C-acetyltransferase: Fleli_1909; acetyl-CoA acyltransferase: Fleli_3466.
Hexadecanoic acid <=> Palmitoyl-CoA. ATP + Hexadecanoic acid + CoA <=> AMP + Palmitoyl-CoA + Diphosphate (R01280, EC 6.2.1.3). Catalysed by long-chain-fatty-acid---CoA ligase: Fleli_0447, Fleli_0919.
Glutaryl-CoA => Crotonoyl-CoA. Glutaryl-CoA + FAD <=> FADH2 + Crotonoyl-CoA + CO2 (R02487, EC 1.3.8.6). Catalysed by glutaryl-CoA dehydrogenase: Fleli_1589.
cis,cis-3,6-Dodecadienoyl-CoA <=> trans,cis-Lauro-2,6-dienoyl-CoA (R04756, EC 5.3.3.8). Catalysed by Delta3-Delta2-enoyl-CoA isomerase: Fleli_2663.
Aldehyde <=> Fatty acid. Aldehyde + NAD+ + H2O <=> Fatty acid + NADH + H+ (R00631, EC 1.2.1.3). Catalysed by aldehyde dehydrogenase (NAD+): Fleli_0897.

Compounds on the reference map, across all species
CoA; Acetyl-CoA; Aldehyde; Butanoyl-CoA; Palmitoyl-CoA; Fatty acid; Primary alcohol; Acyl-carrier protein; Hexadecanoic acid; Acetoacetyl-CoA; Reduced rubredoxin; Oxidized rubredoxin; Glutarate; Hexadecanal; Glutaryl-CoA; Long-chain fatty acid; 1-Hexadecanol; Crotonoyl-CoA; (S)-3-Hydroxybutanoyl-CoA; Alkane; Lauroyl-CoA; Octanoyl-CoA; Tetradecanoyl-CoA; L-Palmitoylcarnitine; 2-trans-Dodecenoyl-CoA; omega-Hydroxy fatty acid; (R)-3-Hydroxybutanoyl-CoA; alpha-Hydroxy fatty acid; (S)-3-Hydroxyhexadecanoyl-CoA; 3-Oxopalmitoyl-CoA; (S)-3-Hydroxytetradecanoyl-CoA; 3-Oxotetradecanoyl-CoA; (S)-3-Hydroxydodecanoyl-CoA; 3-Oxododecanoyl-CoA; (S)-Hydroxydecanoyl-CoA; 3-Oxodecanoyl-CoA; (S)-3-Hydroxyoctanoyl-CoA; 3-Oxooctanoyl-CoA; (S)-Hydroxyhexanoyl-CoA; 3-Oxohexanoyl-CoA; Hexanoyl-CoA; trans-Hex-2-enoyl-CoA; trans-Hexadec-2-enoyl-CoA; trans-Tetradec-2-enoyl-CoA; Decanoyl-CoA; trans-Dec-2-enoyl-CoA; trans-Oct-2-enoyl-CoA; trans,cis-Lauro-2,6-dienoyl-CoA; cis,cis-3,6-Dodecadienoyl-CoA; Long-chain acyl-[acyl-carrier protein]

This pathway is Fatty acid degradation - Bernardetia litoralis.
KEGG pathway fli00071
Class: Metabolism > Lipid metabolism

Modules complete in this genome
beta-Oxidation, acyl-CoA synthesis (M00086)

Related pathways
Citrate cycle (TCA cycle); Fatty acid biosynthesis; Glycerolipid metabolism; Glyoxylate and dicarboxylate metabolism; Butanoate metabolism
